AGORA2 Clostridium viride DSM 6836: Biotin metabolism
Organism: Clostridium viride DSM 6836
4 reactions and 6 genes.

reaction | equation | compartment | EC | gene rule | PMID
adenosylmethionine-8-amino-7-oxononanoate transaminase | 8-Amino-7-oxononanoate + S-Adenosyl-L-methionine <=> S-Adenosyl-4-methylthio-2-oxobutanoate + 7,8-Diaminononanoate | cytosol | 2.6.1.62 | g.240353.CDS.1780 | -
dethiobiotin synthase | ATP + Carbon dioxide + 7,8-Diaminononanoate => ADP + Dethiobiotin + 3 proton + hydrogenphosphate | cytosol | 6.3.3.3 | g.240353.CDS.1010 | -
Biotin synthase | S-Adenosyl-L-methionine + Dethiobiotin + Sulfur => Biotin + 5-Deoxyadenosine + proton + L-methionine | cytosol | 2.8.1.6 | g.240353.CDS.1143 | -
biotin-carboxyl-carrier-protein:carbon-dioxide ligase (ADP-forming) | Holocarboxylase (biotin covalent bound to Lys residue of apoC) + ATP + Bicarbonate => ADP + Carboxybiotin-carboxyl-carrier protein + proton + hydrogenphosphate | cytosol | - | unknown gene and g.240353.CDS.2037 and g.240353.CDS.1384 and g.240353.CDS.1441 | -